Organism: endosymbiont of Escarpia spicata. Proteins placed by automatic annotation (unreviewed entries).

Sub-pathway: phosphatidylethanolamine from CDP-diacylglycerol
Step 2 of 2: phosphatidylserine decarboxylase (EC 4.1.1.65). Genes: psd (DIZ78_05580, A0A370DQ16)
  a 1,2-diacyl-sn-glycero-3-phospho-L-serine + H(+) = a 1,2-diacyl-sn-glycero-3-phosphoethanolamine + CO2 [RHEA:20828]

Pathway: phosphatidylethanolamine biosynthesis (phospholipid metabolism) in endosymbiont of Escarpia spicata.
